CoA synthesis in Haemophilus pittmaniae HK 85
Subsystem of AGORA2 Haemophilus pittmaniae HK 85, a genome-scale metabolic model of Haemophilus pittmaniae HK 85, version 2.01. It holds 7 reactions and 3 genes.
Reactions are grouped by the subsystem they have in other AGORA2 strains.

1. acyl-carrier protein synthase, EC 2.7.8.7
   apoprotein + Coenzyme A -> acyl carrier protein + proton + adenosine 3,5-bismonophosphate(4-)  (cytoplasm)
   MetaNetX MNXR81542

2. 2 dehydropantoate 2 reductase, EC 1.1.1.169
   2-Dehydropantoate + proton + Nicotinamide adenine dinucleotide phosphate - reduced <-> Nicotinamide adenine dinucleotide phosphate + (R)-Pantoate  (cytoplasm)
   Genes: HMPREF9952_RS05720
   MetaNetX MNXR1788

3. Pantothenate Kinase, EC 2.7.1.33
   ATP + (R)-Pantothenate -> D-4-Phosphopantothenate + ADP + proton  (cytoplasm)
   Genes: HMPREF9952_RS04340
   Rhea 16376; KEGG R03018; MetaNetX MNXR103050

4. Phosphopantothenate-Cysteine Ligase, EC 6.3.2.-, 6.3.2.5
   D-4-Phosphopantothenate + ATP + L-cysteine -> N-((R)-4-Phosphopantothenoyl)-L-cysteine + AMP + proton + Diphosphate  (cytoplasm)
   Rhea 25159; KEGG R04230; MetaNetX MNXR103120

5. Phosphopantothenoylcysteine Decarboxylase, EC 4.1.1.36
   N-((R)-4-Phosphopantothenoyl)-L-cysteine + proton -> Carbon dioxide + Pantetheine 4-phosphate  (cytoplasm)
   Rhea 16796; KEGG R03269; MetaNetX MNXR103098

6. Phosphopantetheine Adenylyltransferase (Ec 2.7.7.3)
   ATP + proton + Pantetheine 4-phosphate -> Dephospho-CoA + Diphosphate  (cytoplasm)
   MetaNetX MNXR4514

7. Dephospho Coenzyme A Kinase, EC 2.7.1.24
   ATP + Dephospho-CoA -> ADP + Coenzyme A + proton  (cytoplasm)
   Genes: HMPREF9952_RS01880
   Rhea 18248; KEGG R00130; MetaNetX MNXR97762

Genes: HMPREF9952_RS01880, HMPREF9952_RS05720, HMPREF9952_RS04340